Betaine biosynthesis via choline pathway in Panicum miliaceum

Class: Amine and polyamine biosynthesis. Proteins placed by automatic annotation (unreviewed entries).

Sub-pathway: betaine aldehyde from choline (monooxygenase route)
Step 1 of 1: choline monooxygenase (EC 1.14.15.7). Genes: C2845_PM10G20260 (A0A3L6PF13), C2845_PM09G22940 (A0A3L6S2X3)
  choline + 2 reduced [2Fe-2S]-[ferredoxin] + O2 + 2 H(+) = betaine aldehyde hydrate + 2 oxidized [2Fe-2S]-[ferredoxin] + H2O [RHEA:17769]
